# Protein translocation > nucleus > nucleocytoplasmic transport

Organism: Calamus simplicifolius
Source: MapMan bin assignment (PLAZA 5.0)

Protein translocation > nucleus > nucleocytoplasmic transport > nuclear pore complex (NPC) (45):
CALSI_Maker00000978, CALSI_Maker00001425, CALSI_Maker00001825, CALSI_Maker00002060, CALSI_Maker00002098, CALSI_Maker00005348, CALSI_Maker00005364, CALSI_Maker00005528, CALSI_Maker00007112, CALSI_Maker00007315, CALSI_Maker00007893, CALSI_Maker00008588, CALSI_Maker00008667, CALSI_Maker00008816, CALSI_Maker00011375, CALSI_Maker00011382, CALSI_Maker00012448, CALSI_Maker00014386, CALSI_Maker00014513, CALSI_Maker00015883, CALSI_Maker00021117, CALSI_Maker00022771, CALSI_Maker00024240, CALSI_Maker00027865, CALSI_Maker00028711,
CALSI_Maker00031745, CALSI_Maker00032028, CALSI_Maker00032034, CALSI_Maker00032617, CALSI_Maker00034269, CALSI_Maker00034292, CALSI_Maker00034450, CALSI_Maker00034460, CALSI_Maker00035891, CALSI_Maker00037262, CALSI_Maker00037325, CALSI_Maker00038884, CALSI_Maker00043419, CALSI_Maker00043554, CALSI_Maker00047245, CALSI_Maker00048110, CALSI_Maker00049425, CALSI_Maker00050242, CALSI_Maker00050380, CALSI_Maker00050713

Protein translocation > nucleus > nucleocytoplasmic transport > cargo receptor activities (46):
CALSI_Maker00000328, CALSI_Maker00000832, CALSI_Maker00002593, CALSI_Maker00003108, CALSI_Maker00004283, CALSI_Maker00004286, CALSI_Maker00004817, CALSI_Maker00006975, CALSI_Maker00009192, CALSI_Maker00012615, CALSI_Maker00012879, CALSI_Maker00016336, CALSI_Maker00018120, CALSI_Maker00019804, CALSI_Maker00019859, CALSI_Maker00020665, CALSI_Maker00021828, CALSI_Maker00022920, CALSI_Maker00023878, CALSI_Maker00028807, CALSI_Maker00030407, CALSI_Maker00031331, CALSI_Maker00031350, CALSI_Maker00033506, CALSI_Maker00036893,
CALSI_Maker00038156, CALSI_Maker00038906, CALSI_Maker00039148, CALSI_Maker00040498, CALSI_Maker00040910, CALSI_Maker00041380, CALSI_Maker00042214, CALSI_Maker00042949, CALSI_Maker00043197, CALSI_Maker00044171, CALSI_Maker00046064, CALSI_Maker00047167, CALSI_Maker00047278, CALSI_Maker00047667, CALSI_Maker00047675, CALSI_Maker00047677, CALSI_Maker00048203, CALSI_Maker00048645, CALSI_Maker00049265, CALSI_Maker00050589, CALSI_Maker00051191

Protein translocation > nucleus > nucleocytoplasmic transport > GTPase (Ran) (3):
CALSI_Maker00020436, CALSI_Maker00034104, CALSI_Maker00008916

Protein translocation > nucleus > nucleocytoplasmic transport > Ran-activating protein (Ran-GAP) (2):
CALSI_Maker00032957, CALSI_Maker00049445

Protein translocation > nucleus > nucleocytoplasmic transport > Ran-activation accessory protein (RanBP1) (4):
CALSI_Maker00020712, CALSI_Maker00021792, CALSI_Maker00023730, CALSI_Maker00045192

Protein translocation > nucleus > nucleocytoplasmic transport > RanGDP-specific nuclear import factor (NTF2) (5):
CALSI_Maker00024637, CALSI_Maker00015803, CALSI_Maker00002493, CALSI_Maker00039322, CALSI_Maker00045313

Identifier: 23.5.1
Parent bin: Protein translocation > nucleus
Child terms with annotated genes: Protein translocation > nucleus > nucleocytoplasmic transport > nuclear pore complex (NPC) (45); Protein translocation > nucleus > nucleocytoplasmic transport > cargo receptor activities (46); Protein translocation > nucleus > nucleocytoplasmic transport > GTPase (Ran) (3); Protein translocation > nucleus > nucleocytoplasmic transport > Ran-activating protein (Ran-GAP) (2); Protein translocation > nucleus > nucleocytoplasmic transport > Ran-activation accessory protein (RanBP1) (4); Protein translocation > nucleus > nucleocytoplasmic transport > RanGDP-specific nuclear import factor (NTF2) (5)
